# Do012635.1 targets

Organism: Dichanthelium oligosanthes
Source: PlantRegMap
Method: promoter scan with the factor's binding motif, no further support

Genes with the motif in their promoter (195):
Do000069.1, Do000320.1, Do000492.1, Do000553.1, Do000761.1, Do000846.1, Do001324.1, Do001354.1, Do001369.1, Do001414.1, Do001432.1, Do001958.1, Do002072.1, Do002367.1, Do002855.1, Do002922.1, Do003098.1, Do003948.1, Do004218.1, Do004238.1, Do004846.1, Do005190.1, Do005195.1, Do005315.1, Do005329.1,
Do005488.1, Do006114.1, Do006319.1, Do006389.1, Do006429.1, Do006439.1, Do006515.1, Do006535.1, Do006851.1, Do007394.1, Do007397.1, Do007426.1, Do007480.1, Do007695.1, Do007939.1, Do007951.1, Do008041.1, Do008345.1, Do008601.1, Do008686.1, Do008758.1, Do008778.1, Do008807.1, Do008956.1, Do009000.1,
Do009216.1, Do009218.1, Do009225.1, Do009242.1, Do009379.1, Do009499.1, Do009546.1, Do009613.1, Do009647.1, Do009705.1, Do009949.1, Do010096.1, Do010243.1, Do010291.1, Do010292.1, Do010645.1, Do010691.1, Do010915.1, Do011005.1, Do011221.1, Do011315.1, Do011351.1, Do011470.1, Do011524.1, Do011843.1,
Do011927.1, Do012037.1, Do012099.1, Do012213.1, Do012309.1, Do012507.1, Do012524.1, Do012735.1, Do012933.1, Do013194.1, Do013545.1, Do013785.1, Do013911.1, Do014000.1, Do014090.1, Do014108.1, Do014143.1, Do014190.1, Do014502.1, Do014885.1, Do015019.1, Do015020.1, Do015092.1, Do015138.1, Do015437.1,
Do015577.1, Do015635.1, Do015671.1, Do015938.1, Do016042.1, Do016090.1, Do016535.1, Do016806.1, Do016865.1, Do017307.1, Do017316.1, Do017339.1, Do017359.1, Do017708.1, Do017751.1, Do018028.1, Do018745.1, Do018771.1, Do019185.1, Do019279.1, Do019291.1, Do019408.1, Do019478.1, Do019537.1, Do019646.1,
Do019697.1, Do019708.1, Do019811.1, Do020045.1, Do020084.1, Do020176.1, Do020219.1, Do020220.1, Do020487.1, Do020489.1, Do020662.1, Do020784.1, Do020870.1, Do020934.1, Do021098.1, Do021195.1, Do021266.1, Do021321.1, Do021641.1, Do021803.1, Do021903.1, Do022221.1, Do022900.1, Do022925.1, Do023099.1,
Do023202.1, Do023428.1, Do023511.1, Do023550.1, Do023559.1, Do023653.1, Do023660.1, Do023730.1, Do023733.1, Do023829.1, Do023847.1, Do023857.1, Do023915.1, Do024028.1, Do024517.1, Do024695.1, Do024862.1, Do025065.1, Do025086.1, Do025527.1, Do025953.1, Do026113.1, Do026420.1, Do026524.1, Do026776.1,
Do026909.1, Do026947.1, Do027102.1, Do027204.1, Do027747.1, Do027788.1, Do027952.1, Do028365.1, Do028422.1, Do028456.1, Do028462.1, Do028501.1, Do028628.1, Do028702.1, Do028797.1, Do028960.1, Do029305.1, Do029551.1, Do029583.1, Do029633.1
